Carbohydrate metabolism > ribose metabolism > ribokinase
Calamus simplicifolius, MapMan bin assignment (PLAZA 5.0)

Identifier: 3.8.1
Parent bin: Carbohydrate metabolism > ribose metabolism

Genes assigned to this bin (3):
- CALSI_Maker00010556
- CALSI_Maker00013209
- CALSI_Maker00008172
